Organism: Dokdonia pacifica. Proteins placed by automatic annotation (unreviewed entries).

Member: ribonucleoside-diphosphate reductase (EC 1.17.4.1). Genes: SAMN06265376_101536 (A0A238W1Q1)
  a 2'-deoxyribonucleoside 5'-diphosphate + [thioredoxin]-disulfide + H2O = a ribonucleoside 5'-diphosphate + [thioredoxin]-dithiol [RHEA:23252]
Other members. Genes: SAMN06265376_101537 (A0A238VZJ0)

Pathway: DNA replication (genetic information processing) in Dokdonia pacifica.
